Pathway: Sulfur metabolism - Apis dorsata (giant honeybee)
KEGG pathway adr00920
Organism: Apis dorsata (giant honeybee) (Eukaryotes > Animals > Insects > Hymenoptera)
Derived from the reference map by orthology, which does not show that the pathway is active here.
Only part of this genome's gene assignments is listed here.
Class: Metabolism > Energy metabolism

[Reactions]
* 3'-Phosphoadenylyl sulfate => Adenylyl sulfate. 3'-Phosphoadenylyl sulfate + H2O <=> Adenylyl sulfate + Orthophosphate (R00508, EC 3.1.3.7). Catalysed by 3'(2'), 5'-bisphosphate nucleotidase: 102677451; Golgi-resident PAP phosphatase: 102676163.
* Sulfite => Sulfate. Sulfite + Oxygen + H2O <=> Sulfate + Hydrogen peroxide (R00533, EC 1.8.3.1). Catalysed by sulfite oxidase: shop (102676357).
* Hydrogen sulfide => S-Sulfanylglutathione. Hydrogen sulfide + Glutathione + Quinone <=> S-Sulfanylglutathione + Hydroquinone (R11929, EC 1.8.5.8). Catalysed by eukaryotic sulfide quinone oxidoreductase: Sqor (102679047).
* S-Sulfanylglutathione => Sulfite. S-Sulfanylglutathione + Oxygen + H2O <=> Glutathione + Sulfite (R08678, EC 1.13.11.18). Catalysed by sulfur dioxygenase: 102681059.
* Methanethiol => Hydrogen sulfide. Methanethiol + Oxygen + H2O <=> Hydrogen sulfide + Formaldehyde + Hydrogen peroxide (R01851, EC 1.8.3.4). Catalysed by methanethiol oxidase: 102677274.
